Organism: Nocardiopsis aegyptia. Proteins placed by automatic annotation (unreviewed entries).

Member: pyridoxal 5'-phosphate synthase (glutamine hydrolyzing) (EC 4.3.3.6). Genes: pdxS (HNR10_001261, A0A7Z0EJS0)
  aldehydo-D-ribose 5-phosphate + D-glyceraldehyde 3-phosphate + L-glutamine = pyridoxal 5'-phosphate + L-glutamate + phosphate + 3 H2O + H(+) [RHEA:31507]
Member: pyridoxal 5'-phosphate synthase (glutamine hydrolyzing) (EC 4.3.3.6); glutaminase (EC 3.5.1.2). Genes: pdxT (HNR10_001260, A0A7Z0J9D4)
  aldehydo-D-ribose 5-phosphate + D-glyceraldehyde 3-phosphate + L-glutamine = pyridoxal 5'-phosphate + L-glutamate + phosphate + 3 H2O + H(+) [RHEA:31507]
  L-glutamine + H2O = L-glutamate + NH4(+) [RHEA:15889]

Pathway: pyridoxal 5'-phosphate biosynthesis (cofactor biosynthesis) in Nocardiopsis aegyptia.
